Taurine and hypotaurine metabolism - Temnothorax americanus
KEGG pathway tame00430
Organism: Temnothorax americanus (Eukaryotes > Animals > Insects > Hymenoptera)
Genes are placed on KEGG's reference pathway by orthology. The organism may not use every step.
Only part of this genome's gene assignments is listed here.
Class: Metabolism > Metabolism of other amino acids

Reactions
* L-Cysteate => Taurine. L-Cysteate <=> Taurine + CO2 (R01682, EC 4.1.1.15). Catalysed by glutamate decarboxylase: Gad1 (143902268).
* 3-Sulfino-L-alanine => Hypotaurine. 3-Sulfino-L-alanine <=> Hypotaurine + CO2 (R02466, EC 4.1.1.15). Catalysed by glutamate decarboxylase: Gad1.
